EMBL GEMs Acidovorax valerianellae DSM 16619: Polyprenyl Metabolism
Organism: Acidovorax valerianellae DSM 16619
3 reactions and 2 genes.
The model file names no subsystems; reactions are grouped by the subsystem or pathway that their identifiers have in BiGG, VMH, KEGG or MetaCyc, so a group may be only a fragment of its pathway.

1. Decaprenyl synthase (DPPS), EC 2.5.1.91
   Farnesyl diphosphate + 7 Isopentenyl diphosphate => 7 Diphosphate + All trans Decaprenyl diphosphate  (cytosol)
   Genes: WP_092744670.1

2. Undecaprenyl-diphosphate synthase (UDPDPS)
   Isopentenyl diphosphate + All trans Decaprenyl diphosphate => Diphosphate + Undecaprenyl diphosphate  (cytosol)
   Genes: WP_092744670.1

3. 2C-methyl-D-erythritol 2,4 cyclodiphosphate dehydratase (MECDPDH)
   2-C-methyl-D-erythritol 2,4-cyclodiphosphate + H+ => 1-hydroxy-2-methyl-2-(E)-butenyl 4-diphosphate + H2O  (cytosol)
   Genes: WP_092744284.1

Genes: WP_092744670.1, WP_092744284.1